Pathway: Lysine degradation - Candida dubliniensis
KEGG pathway cdu00310
Organism: Candida dubliniensis (Eukaryotes > Fungi > Ascomycetes > Pichiomycetes)
Derived from the reference map by orthology, which does not show that the pathway is active here.
Class: Metabolism > Amino acid metabolism

Reactions
* 5-Oxopentanoate <=> Glutarate. 5-Oxopentanoate + NAD+ + H2O <=> Glutarate + NADH + H+ (R02401, EC 1.2.1.20). Catalysed by succinate-semialdehyde dehydrogenase / glutarate-semialdehyde dehydrogenase: CD36_83470.
* Acetoacetyl-CoA => Acetyl-CoA. 2 Acetyl-CoA <=> CoA + Acetoacetyl-CoA (R00238, EC 2.3.1.9). Catalysed by acetyl-CoA C-acetyltransferase: CD36_18960.
* [Dihydrolipoyllysine-residue succinyltransferase] S-glutaryldihydrolipoyllysine => Glutaryl-CoA. Glutaryl-CoA + Enzyme N6-(dihydrolipoyl)lysine <=> CoA + [Dihydrolipoyllysine-residue succinyltransferase] S-glutaryldihydrolipoyllysine (R02571, EC 2.3.1.61). Catalysed by 2-oxoglutarate dehydrogenase E2 component (dihydrolipoamide succinyltransferase): CD36_33050.
* Enzyme N6-(dihydrolipoyl)lysine => Enzyme N6-(lipoyl)lysine. Enzyme N6-(dihydrolipoyl)lysine + NAD+ <=> Enzyme N6-(lipoyl)lysine + NADH + H+ (R07618, EC 1.8.1.4). Catalysed by dihydrolipoyl dehydrogenase: CD36_33030.
* L-Lysine => N6-(L-1,3-Dicarboxypropyl)-L-lysine. N6-(L-1,3-Dicarboxypropyl)-L-lysine + NAD+ + H2O <=> L-Lysine + 2-Oxoglutarate + NADH + H+ (R00715, EC 1.5.1.7). Catalysed by saccharopine dehydrogenase (NAD+, L-lysine forming): CD36_44980.
* N6-(L-1,3-Dicarboxypropyl)-L-lysine <=> L-2-Aminoadipate 6-semialdehyde. N6-(L-1,3-Dicarboxypropyl)-L-lysine + NADP+ + H2O <=> L-Glutamate + L-2-Aminoadipate 6-semialdehyde + NADPH + H+ (R02315, EC 1.5.1.10). Catalysed by saccharopine dehydrogenase (NADP+, L-glutamate forming): CD36_86570.
* Protein lysine => Protein N6-methyl-L-lysine. Protein lysine + S-Adenosyl-L-methionine <=> Protein N6-methyl-L-lysine + S-Adenosyl-L-homocysteine (R03875, EC 2.1.1.354, 2.1.1.359, 2.1.1.360, 2.1.1.59). Catalysed by [histone H3]-lysine4 N-trimethyltransferase SETD1: CD36_00910; [histone H3]-lysine79 N-trimethyltransferase: CD36_86180; [cytochrome c]-lysine N-methyltransferase: CD36_35280; [histone H3]-lysine36 N-trimethyltransferase: CD36_24310.
* Protein N6-methyl-L-lysine => Protein N6,N6-dimethyl-L-lysine. S-Adenosyl-L-methionine + Protein N6-methyl-L-lysine <=> S-Adenosyl-L-homocysteine + Protein N6,N6-dimethyl-L-lysine (R04866, EC 2.1.1.354, 2.1.1.359, 2.1.1.360, 2.1.1.59). Catalysed by [histone H3]-lysine4 N-trimethyltransferase SETD1: CD36_00910; [histone H3]-lysine79 N-trimethyltransferase: CD36_86180; [cytochrome c]-lysine N-methyltransferase: CD36_35280; [histone H3]-lysine36 N-trimethyltransferase: CD36_24310.
* Protein N6,N6-dimethyl-L-lysine => Protein N6,N6,N6-trimethyl-L-lysine. S-Adenosyl-L-methionine + Protein N6,N6-dimethyl-L-lysine <=> S-Adenosyl-L-homocysteine + Protein N6,N6,N6-trimethyl-L-lysine (R04867, EC 2.1.1.354, 2.1.1.359, 2.1.1.360, 2.1.1.59). Catalysed by [histone H3]-lysine4 N-trimethyltransferase SETD1: CD36_00910; [histone H3]-lysine79 N-trimethyltransferase: CD36_86180; [cytochrome c]-lysine N-methyltransferase: CD36_35280; [histone H3]-lysine36 N-trimethyltransferase: CD36_24310.
* N6,N6,N6-Trimethyl-L-lysine => (3S)-3-Hydroxy-N6,N6,N6-trimethyl-L-lysine. N6,N6,N6-Trimethyl-L-lysine + 2-Oxoglutarate + Oxygen <=> (3S)-3-Hydroxy-N6,N6,N6-trimethyl-L-lysine + Succinate + CO2 (R03451, EC 1.14.11.8). Catalysed by trimethyllysine dioxygenase: CD36_52680.
* 4-Trimethylammoniobutanal => 4-Trimethylammoniobutanoate. 4-Trimethylammoniobutanal + NAD+ + H2O <=> 4-Trimethylammoniobutanoate + NADH + H+ (R03283, EC 1.2.1.3). Catalysed by aldehyde dehydrogenase (NAD+): CD36_17740, CD36_71830, CD36_30260, CD36_00340.
